# Pcdha3
Organism: Mus musculus (translated from human by orthology)
Evidence: text mining, prediction, high-throughput screens or automatic expansion of pathway diagrams; not curated as such by hand
Identifier: Q91Y16

Text-mined or predicted regulation:
1. Transcription factors without a cited paper, each regulates transcription of Pcdha3: Ctcf, Sox2 [PAZAR, DoRothEA confidence D]